# Pyruvate metabolism - Leptospirillum ferrooxidans
KEGG pathway lfc00620
Organism: Leptospirillum ferrooxidans (Prokaryotes > Bacteria > Nitrospirota > Leptospirillum)
Genes are placed on KEGG's reference pathway by orthology. The organism may not use every step.
Class: Metabolism > Carbohydrate metabolism

Phosphate acetyltransferase-acetate kinase pathway, acetyl-CoA => acetate (module M00579, complete in this genome)
(1) Acetyl-CoA <=> Acetyl phosphate. Acetyl-CoA + Orthophosphate <=> CoA + Acetyl phosphate (R00230, EC 2.3.1.8). Catalysed by phosphate acetyltransferase: LFE_0045.
(2) Acetyl phosphate <=> Acetate. ATP + Acetate <=> ADP + Acetyl phosphate (R00315, EC 2.7.2.1). Catalysed by acetate kinase: LFE_1820.

CAM (Crassulacean acid metabolism), dark (module M00168, complete in this genome)
(1) Phosphoenolpyruvate + CO2 => Oxaloacetate. Orthophosphate + Oxaloacetate <=> H2O + Phosphoenolpyruvate + CO2 (R00345, EC 4.1.1.31). Catalysed by phosphoenolpyruvate carboxylase: LFE_2373.
(2) Oxaloacetate <=> (S)-Malate. (S)-Malate + NAD+ <=> Oxaloacetate + NADH + H+ (R00342, EC 1.1.1.37). Catalysed by malate dehydrogenase: LFE_1495.

Further reactions
- Pyruvate <=> Acetyl-CoA. 2 Reduced ferredoxin + Acetyl-CoA + CO2 + 2 H+ <=> 2 Oxidized ferredoxin + Pyruvate + CoA (R01196, EC 1.2.7.1). Catalysed by pyruvate ferredoxin oxidoreductase alpha subunit: LFE_0043, LFE_2333, LFE_2339; pyruvate ferredoxin oxidoreductase beta subunit: LFE_0042, LFE_2332, LFE_2338; pyruvate ferredoxin oxidoreductase delta subunit: LFE_2330; pyruvate ferredoxin oxidoreductase gamma subunit: LFE_0044, LFE_2331, LFE_2337.
- Enzyme N6-(dihydrolipoyl)lysine <=> Enzyme N6-(lipoyl)lysine. Enzyme N6-(dihydrolipoyl)lysine + NAD+ <=> Enzyme N6-(lipoyl)lysine + NADH + H+ (R07618, EC 1.8.1.4). Catalysed by dihydrolipoyl dehydrogenase: LFE_0205, LFE_1773.
- Pyruvate <=> Phosphoenolpyruvate. ATP + Pyruvate + H2O <=> AMP + Phosphoenolpyruvate + Orthophosphate (R00199, EC 2.7.9.2). Catalysed by pyruvate, water dikinase: LFE_1916.
- Acetyl phosphate => Acetate. Acetyl phosphate + H2O <=> Acetate + Orthophosphate (R00317, EC 3.6.1.7). Catalysed by acylphosphatase: LFE_0991.
- Acetate <=> Acetyl adenylate. ATP + Acetate <=> Diphosphate + Acetyl adenylate (R00316, EC 6.2.1.1). Catalysed by acetyl-CoA synthetase: LFE_0103.
- Acetyl adenylate <=> Acetyl-CoA. Acetyl adenylate + CoA <=> AMP + Acetyl-CoA (R00236, EC 6.2.1.1). Catalysed by acetyl-CoA synthetase: LFE_0103.
- Acetyl-CoA => (R)-2-Hydroxybutane-1,2,4-tricarboxylate. Acetyl-CoA + H2O + 2-Oxoglutarate <=> (R)-2-Hydroxybutane-1,2,4-tricarboxylate + CoA (R00271, EC 2.3.3.14). Catalysed by homocitrate synthase NifV: LFE_2422.
- Pyruvate => Acetate. Pyruvate + Ubiquinone + H2O <=> Acetate + Ubiquinol + CO2 (R03145, EC 1.2.5.1). Catalysed by pyruvate dehydrogenase (quinone): LFE_1301.
- Acetyl-CoA => Malonyl-CoA. ATP + Acetyl-CoA + HCO3- <=> ADP + Orthophosphate + Malonyl-CoA (R00742, EC 6.4.1.2). Catalysed by acetyl-CoA carboxylase, biotin carboxylase subunit: LFE_0955; acetyl-CoA carboxylase carboxyl transferase subunit alpha: LFE_1188; acetyl-CoA carboxylase carboxyl transferase subunit beta: LFE_0690; acetyl-CoA carboxylase biotin carboxyl carrier protein: LFE_0956.
- Acetyl-CoA => alpha-Isopropylmalate. alpha-Isopropylmalate + CoA <=> Acetyl-CoA + 3-Methyl-2-oxobutanoic acid + H2O (R01213, EC 2.3.3.13). Catalysed by 2-isopropylmalate synthase: LFE_1126, LFE_2476.
- (R)-Lactate <=> Pyruvate. (R)-Lactate + NAD+ <=> Pyruvate + NADH + H+ (R00704, EC 1.1.1.28). Catalysed by D-lactate dehydrogenase: LFE_0949.
- (S)-Malate <=> Fumarate. (S)-Malate <=> Fumarate + H2O (R01082, EC 4.2.1.2). Catalysed by fumarate hydratase, class II: LFE_0989.
- Ethanol <=> Acetaldehyde. Ethanol + NADP+ <=> Acetaldehyde + NADPH + H+ (R00746, EC 1.1.1.2). Catalysed by alcohol dehydrogenase (NADP+): LFE_0147, LFE_1824.
- Ethanol <=> Acetaldehyde. Ethanol + NAD+ <=> Acetaldehyde + NADH + H+ (R00754, EC 1.1.1.1). Catalysed by alcohol dehydrogenase, propanol-preferring: LFE_0427.
- (R)-S-Lactoylglutathione => (R)-Lactate. (R)-S-Lactoylglutathione + H2O <=> Glutathione + (R)-Lactate (R01736, EC 3.1.2.6). Catalysed by hydroxyacylglutathione hydrolase: LFE_0070.
- (R)-S-Lactoylglutathione <=> Methylglyoxal. (R)-S-Lactoylglutathione <=> Glutathione + Methylglyoxal (R02530, EC 4.4.1.5). Catalysed by lactoylglutathione lyase: gloA (LFE_0102).

Compounds on the reference map, across all species
Pyruvate; Acetyl-CoA; Acetate; Oxaloacetate; Succinate; Formate; Thiamin diphosphate; Phosphoenolpyruvate; Malonyl-CoA; Acetaldehyde; Fumarate; (S)-Malate; (S)-Lactate; Acetyl phosphate; (R)-Lactate; Acetoacetyl-CoA; (S)-Lactaldehyde; Ethanol; Methylglyoxal; (R)-Lactaldehyde; (R)-2-Hydroxybutane-1,2,4-tricarboxylate; (R)-2-Ethylmalate; alpha-Isopropylmalate; Acetylenedicarboxylate; (R)-S-Lactoylglutathione; 2-Hydroxyethylenedicarboxylate; 2-(alpha-Hydroxyethyl)thiamine diphosphate; Acetyl adenylate; 2-Propylmalate; Enzyme N6-(lipoyl)lysine; Enzyme N6-(dihydrolipoyl)lysine; [Dihydrolipoyllysine-residue acetyltransferase] S-acetyldihydrolipoyllysine

Modules complete in this genome
- Phosphate acetyltransferase-acetate kinase pathway, acetyl-CoA => acetate (M00579)
- CAM (Crassulacean acid metabolism), dark (M00168)
- Pyruvate oxidation, pyruvate => acetyl-CoA (M00307)

Related pathways
- Glycolysis / Gluconeogenesis; Citrate cycle (TCA cycle); Fatty acid biosynthesis; Alanine, aspartate and glutamate metabolism; Glycine, serine and threonine metabolism; Valine, leucine and isoleucine biosynthesis; Lysine biosynthesis; Glyoxylate and dicarboxylate metabolism; Propanoate metabolism; Butanoate metabolism; Nicotinate and nicotinamide metabolism
